Organism: Cellulophaga algicola DSM 14237, genome GCF_000186265.1 (Bacteroidota); 7 of 13 orthologous groups of one pathway present.

- PanB, Ketopantoate hydroxymethyltransferase (COG0413; EC 2.1.2.11): CELAL_RS16910 (WP_013552101.1, 272 aa)
- PanD, Aspartate 1-decarboxylase (COG0853; EC 4.1.1.11): CELAL_RS05760 (WP_013549960.1, 116 aa)
- GadA, Aspartate 1-decarboxylase (COG0076; EC 4.1.1.11): CELAL_RS13115 (WP_013551381.1, 456 aa)
- PanC, Pantothenate synthetase (pantoate--beta-alanine ligase, AMP-forming) (COG0414; EC 6.3.2.1): CELAL_RS05755 (WP_041557968.1, 281 aa)
- CoaBC, Phosphopantothenoylcysteine synthetase (COG0452; EC 4.1.1.36;EC 6.3.2.5): CELAL_RS21155 (WP_013552951.1, 401 aa)
- CoaD, Phosphopantetheine adenylyltransferase (COG0669; EC 2.7.7.3): CELAL_RS11590 (WP_013551099.1, 151 aa)
- CoaE, Dephospho-CoA kinase (COG0237; EC 2.7.1.24): CELAL_RS21125 (WP_013552945.1, 198 aa)
Not found in this genome: PanE (COG1893), aPPS (COG1701), CoaA (COG1072), PanK (COG5146), PoK (COG1829), CAB4 (COG1019)

Pathway or system: Pantothenate/CoA biosynthesis.
